Organism: Porphyromonas crevioricanis. Proteins placed by automatic annotation (unreviewed entries).

Sub-pathway: L-homoserine from L-aspartate
Step 1 of 3: aspartate kinase (EC 2.7.2.4). Genes: lysC (NCTC12858_01849, A0A2X4PR14)
  L-aspartate + ATP = 4-phospho-L-aspartate + ADP [RHEA:23776]
Step 2 of 3: aspartate-semialdehyde dehydrogenase (EC 1.2.1.11). Genes: asd (NCTC12858_00397, A0A2X4PFI0)
  L-aspartate 4-semialdehyde + phosphate + NADP(+) = 4-phospho-L-aspartate + NADPH + H(+) [RHEA:24284]

Pathway: L-methionine biosynthesis via de novo pathway (amino-acid biosynthesis) in Porphyromonas crevioricanis.
